Gut microbiome atlas model msp_1023: genome-scale metabolic model of unclassified Candidatus Gastranaerophilales (metagenomic species pangenome msp_1023)
An automatically built model of a metagenomic species pangenome from the Human Gut Microbiome Atlas. It has no gene rules.

The model has 1241 reactions, 1230 metabolites and 0 genes. Metabolites by compartment: cytosol 1101, boundary 128, extracellularC 1.
The model file names no subsystems; reactions are grouped by the subsystem or pathway that their identifiers have in BiGG, VMH, KEGG or MetaCyc, so a group may be only a fragment of its pathway.

Subsystems (reactions, genes):
- Reactions with no subsystem: 347, 0
- Transport: 139, 0
- Exchange and demand reactions: 119, 0
- Purine metabolism: 59, 0
- Fatty acid biosynthesis: 44, 0
- Pyrimidine metabolism: 40, 0
- Cysteine and methionine metabolism: 25, 0
- Arginine and proline metabolism: 19, 0
- Glycolysis / Gluconeogenesis: 17, 0
- Terpenoid backbone biosynthesis: 17, 0
- Glycine, serine and threonine metabolism: 16, 0
- Aminoacyl-tRNA biosynthesis: 16, 0
- Nicotinate and nicotinamide metabolism: 15, 0
- Pantothenate and CoA biosynthesis: 13, 0
- Starch and sucrose metabolism: 13, 0
- Alanine, aspartate and glutamate metabolism: 13, 0
- Folate biosynthesis: 13, 0
- Amino sugar and nucleotide sugar metabolism: 12, 0
- Porphyrin and chlorophyll metabolism: 12, 0
- Lipopolysaccharide biosynthesis: 12, 0
- Lysine biosynthesis: 11, 0
- Phenylalanine, tyrosine and tryptophan biosynthesis: 11, 0
- Pentose phosphate pathway: 11, 0
- Riboflavin metabolism: 10, 0
- Pyruvate metabolism: 10, 0
- Glycerophospholipid metabolism: 10, 0
- Glycerolipid metabolism: 9, 0
- One carbon pool by folate: 9, 0
- Valine, leucine and isoleucine biosynthesis: 9, 0
- Peptidoglycan biosynthesis: 9, 0
- Thiamine metabolism: 8, 0
- Drug metabolism - other enzymes: 8, 0
- Glutathione metabolism: 6, 0
- Ubiquinone and other terpenoid-quinone biosynthesis: 6, 0
- Fructose and mannose metabolism: 6, 0
- Tryptophan metabolism: 6, 0
- Butanoate metabolism: 6, 0
- Propanoate metabolism: 5, 0
- Biotin metabolism: 5, 0
- Valine, leucine and isoleucine degradation: 5, 0
- Cyanoamino acid metabolism: 5, 0
- Vitamin B6 metabolism: 5, 0
- Chloroalkane and chloroalkene degradation: 5, 0
- Nitrogen metabolism: 4, 0
- Phenylalanine metabolism: 4, 0
- Lysine degradation: 4, 0
- Glyoxylate and dicarboxylate metabolism: 4, 0
- D-Glutamine and D-glutamate metabolism: 3, 0
- Pentose and glucuronate interconversions: 3, 0
- Streptomycin biosynthesis: 3, 0
- Citrate cycle (TCA cycle): 3, 0
- Sulfur metabolism: 3, 0
- Carbon fixation in photosynthetic organisms: 3, 0
- Methane metabolism: 3, 0
- Fatty Acid Degradation: 3, 0
- Selenocompound metabolism: 3, 0
- Lipoic acid metabolism: 3, 0
- alpha-Linolenic acid metabolism: 3, 0
- Nitrotoluene degradation: 3, 0
- D-Alanine metabolism: 2, 0
- beta-Alanine metabolism: 2, 0
- Synthesis and degradation of ketone bodies: 2, 0
- Phenylpropanoid biosynthesis: 2, 0
- Naphthalene degradation: 2, 0
- Ether lipid metabolism: 2, 0
- (aminomethyl)phosphonate degradation: 1, 0
- pyruvate fermentation to acetate and lactate I: 1, 0
- superoxide radicals degradation: 1, 0
- Galactose metabolism: 1, 0
- superpathway of chorismate metabolism: 1, 0
- S-methyl-5-thio-alpha-D-ribose 1-phosphate degradation II: 1, 0
- beta-alanine biosynthesis II: 1, 0
- Sphingolipid metabolism: 1, 0
- superpathway of (Kdo)2-lipid A biosynthesis: 1, 0
- L-lysine biosynthesis I: 1, 0
- Taurine and hypotaurine metabolism: 1, 0
- Phosphonate and phosphinate metabolism: 1, 0
- Ascorbate and aldarate metabolism: 1, 0
- superpathway of seleno-compound metabolism: 1, 0
- Histidine metabolism: 1, 0
- D-Arginine and D-ornithine metabolism: 1, 0
- Inositol phosphate metabolism: 1, 0
- Tyrosine metabolism: 1, 0
- Chlorocyclohexane and chlorobenzene degradation: 1, 0
- poly(ribitol phosphate) wall teichoic acid biosynthesis I (B. subtilis): 1, 0
- Aminobenzoate degradation: 1, 0
- Butirosin and neomycin biosynthesis: 1, 0
- Limonene and pinene degradation: 1, 0
- Biosynthesis of ansamycins: 1, 0
- long-chain fatty acid activation: 1, 0
- hydrogen oxidation II (aerobic, NAD): 1, 0
- N-Glycan biosynthesis: 1, 0
- Glycosphingolipid biosynthesis - ganglio series: 1, 0
- Penicillin and cephalosporin biosynthesis: 1, 0
- hydrogen oxidation III (anaerobic, NADP): 1, 0
- Biosynthesis of unsaturated fatty acids: 1, 0
- Styrene degradation: 1, 0
- enterobacterial common antigen biosynthesis: 1, 0
- superpathway of cytosolic glycolysis (plants), pyruvate dehydrogenase and TCA cycle: 1, 0
- superpathway of fatty acid biosynthesis II (plant): 1, 0
- palmitate biosynthesis I (animals and fungi): 1, 0
- superpathway of branched chain amino acid biosynthesis: 1, 0
- superpathway of phospholipid biosynthesis I (bacteria): 1, 0
- sulfide oxidation III (persulfide dioxygenase): 1, 0
- ATP biosynthesis: 1, 0
- L-leucine degradation I: 1, 0

Biomass reaction Biomass_Bacteria: 54.613 H2O + 59.98 ATP + 0.001787 NAD + 4.5e-05 NADH + 0.000335 NADPH + 0.000112 NADP + 0.000168 CoA + 0.01128 NH3 + 0.000223 FAD + 0.000223 Pyridoxal phosphate + 0.000223 S-Adenosyl-L-methionine + 0.000279 Acetyl-CoA + 0.2557 L-Glutamate + 0.000223 Heme + 0.003008 Mn2+ + 0.5953 Glycine + 0.003008 Zn2+ + 0.4991 L-Alanine + 0.2091 GTP + 0.3334 L-Lysine + 0.2342 L-Aspartate + 0.000223 GSH + 0.00376 Sulfate + 0.2874 L-Arginine + 0.1298 CTP + 0.2557 L-Glutamine + 0.2097 L-Serine + 0.000223 TPP + 0.003008 Cu2+ + 0.1493 L-Methionine + 0.1401 UTP + 0.004512 Ca2+ + 0.05523 L-Tryptophan + 0.18 L-Phenylalanine + 0.134 L-Tyrosine + 3.1e-05 Malonyl-CoA + 9.8e-05 Succinyl-CoA + 0.08899 L-Cysteine + 0.000223 Tetrahydrofolate + 0.004512 Cl- + 0.4378 L-Leucine + 0.02481 dATP + 0.03327 Putrescine + 0.0921 L-Histidine + 0.000223 5-10-Methylenetetrahydrofolate + 0.2148 L-Proline + 0.2342 L-Asparagine + 0.003008 Co2+ + 0.4119 L-Valine + 0.2465 L-Threonine + 0.000223 10-Formyltetrahydrofolate + 0.000223 Chorismate + 0.000223 Riboflavin + 0.02561 dGTP + 0.007519 Mg + 0.006744 Spermidine + 0.2823 L-Isoleucine + 0.000223 5-Methyltetrahydrofolate + 0.02561 dCTP + 0.02481 TTP + 0.000223 Siroheme + 5.5e-05 Bactoprenyl diphosphate + 0.006767 Fe2+ + 0.006767 fe3 + 0.001345 two linked disacharide tripeptide murein units (uncrosslinked, middle of chain) + 0.000605 two disacharide linked murein units, tripeptide crosslinked tetrapeptide (A2pm->D-ala) (middle of chain) + 0.005381 two linked disacharide tetrapeptide murein units (uncrosslinked, middle of chain) + 0.005448 two disacharide linked murein units, tetrapeptide corsslinked tetrapeptide (A2pm->D-ala) (middle of chain) + 0.000673 three disacharide linked murein units (tetrapeptide crosslinked tetrapeptide (A2pm->D-ala) & tetrapeptide corsslinked tetrapeptide (A2pm->D-ala)) (middle of chain) => 59.81 ADP + 58.8062 Phosphate + 0.7498 PPi + 59.81 H+ + Biomass